L-isoleucine biosynthesis in Thioflavicoccus mobilis 8321

Class: Amino-acid biosynthesis. Proteins placed by automatic annotation (unreviewed entries).

Sub-pathway: 2-oxobutanoate from L-threonine
Step 1 of 1: threonine ammonia-lyase (EC 4.3.1.19). Genes: ilvA (Thimo_1188, U3GLE8)
  L-threonine = 2-oxobutanoate + NH4(+) [RHEA:22108]

Sub-pathway: L-isoleucine from 2-oxobutanoate
Step 1 of 4: acetolactate synthase (EC 2.2.1.6). Genes: Thimo_0383 (L0GTV9), Thimo_3614 (U3GK59), Thimo_0382 (U3GKH4)
  2 pyruvate + H(+) = (2S)-2-acetolactate + CO2 [RHEA:25249]
Step 2 of 4: ketol-acid reductoisomerase (NADP(+)) (EC 1.1.1.86); ketol-acid reductoisomerase [NAD(P)(+)] (EC 1.1.1.383). Genes: ilvC (Thimo_0384, L0GR70)
  (2R)-2,3-dihydroxy-3-methylbutanoate + NADP(+) = (2S)-2-acetolactate + NADPH + H(+) [RHEA:22068]
  (2R,3R)-2,3-dihydroxy-3-methylpentanoate + NADP(+) = (S)-2-ethyl-2-hydroxy-3-oxobutanoate + NADPH + H(+) [RHEA:13493]
Step 3 of 4: dihydroxy-acid dehydratase (EC 4.2.1.9). Genes: ilvD (Thimo_2371, L0GZ47)
  (2R)-2,3-dihydroxy-3-methylbutanoate = 3-methyl-2-oxobutanoate + H2O [RHEA:24809]
  (2R,3R)-2,3-dihydroxy-3-methylpentanoate = (S)-3-methyl-2-oxopentanoate + H2O [RHEA:27694]
Step 4 of 4: branched-chain-amino-acid transaminase (EC 2.6.1.42). Genes: ilvE (Thimo_1703, L0GYP4)
  L-valine + 2-oxoglutarate = 3-methyl-2-oxobutanoate + L-glutamate [RHEA:24813]
  L-leucine + 2-oxoglutarate = 4-methyl-2-oxopentanoate + L-glutamate [RHEA:18321]
  L-isoleucine + 2-oxoglutarate = (S)-3-methyl-2-oxopentanoate + L-glutamate [RHEA:24801]
